Carbohydrate metabolism > nucleotide sugar biosynthesis > UDP-D-xylose biosynthesis > UDP-D-glucuronic acid decarboxylase
Saccharum spontaneum, MapMan bin assignment (PLAZA 5.0)

Identifier: 3.13.5.1
Parent bin: Carbohydrate metabolism > nucleotide sugar biosynthesis > UDP-D-xylose biosynthesis

Genes assigned to this bin (17):
Sspon.01G0009450-1A, Sspon.01G0009450-1P, Sspon.01G0009450-2D, Sspon.01G0052040-1P, Sspon.01G0052040-2P, Sspon.01G0052050-1C, Sspon.01G0052050-1P, Sspon.03G0003180-1A, Sspon.03G0015230-1A, Sspon.03G0015230-2B, Sspon.03G0015230-3C, Sspon.03G0039950-1C, Sspon.03G0039950-1P, Sspon.07G0009570-1A, Sspon.07G0009570-2B, Sspon.07G0009570-3C, Sspon.07G0009570-4D
